One subsystem of EMBL GEMs Tistlia consotensis USBA 355, a genome-scale metabolic model of Tistlia consotensis USBA 355: 3 reactions and 4 genes.
The model file names no subsystems; reactions are grouped by the subsystem or pathway that their identifiers have in BiGG, VMH, KEGG or MetaCyc, so a group may be only a fragment of its pathway.

- 4 H+ + Succinyl-CoA + Benzoate <-> Succinate + Benzoyl-CoA in the cytosol. Succinyl:benzoate CoA transferase, encoded by WP_085125323.1.
- 4-Hydroxybenzoate + Succinyl-CoA <-> Succinate + 4 hydroxybenoyl CoA in the cytosol. Succinyl:4-hydroxybenzoate CoA transferase, encoded by WP_085125323.1.
- 6 H+ + 4 hydroxybenoyl CoA + Ferredoxin (reduced form 4:2) -> H2O + Benzoyl-CoA + Ferredoxin (oxidized form 4:2) in the cytosol. 4-hydroxybenzoylCoA reducatse, encoded by WP_085125182.1 and WP_085125183.1 and WP_085125184.1.

Genes: WP_085125182.1, WP_085125183.1, WP_085125184.1, WP_085125323.1

Subsystem: Aromatic Compound degradation